Pathway: Citrate cycle (TCA cycle) - Oceanisphaera profunda
KEGG pathway opf00020
Organism: Oceanisphaera profunda (Prokaryotes > Bacteria > other Gammaproteobacteria > Oceanisphaera)
The steps and any description are KEGG's general ones. This genome's genes are matched to them by orthology.
Class: Metabolism > Carbohydrate metabolism

The citrate cycle (TCA cycle, Krebs cycle) is an important aerobic pathway for the final steps of the oxidation of carbohydrates and fatty acids. The cycle starts with acetyl-CoA, the activated form of acetate, derived from glycolysis and pyruvate oxidation for carbohydrates and from beta oxidation of fatty acids. The two-carbon acetyl group in acetyl-CoA is transferred to the four-carbon compound of oxaloacetate to form the six-carbon compound of citrate. In a series of reactions two carbons in citrate are oxidized to CO2 and the reaction pathway supplies NADH for use in the oxidative phosphorylation and other metabolic processes. The pathway also supplies important precursor metabolites including 2-oxoglutarate. At the end of the cycle the remaining four-carbon part is transformed back to oxaloacetate. According to the genome sequence data, many organisms seem to lack genes for the full cycle, but contain genes for specific segments.

## Citrate cycle (TCA cycle, Krebs cycle) (module M00009, complete in this genome)
1) Acetyl-CoA + Oxaloacetate <=> Citrate. Citrate + CoA <=> Acetyl-CoA + H2O + Oxaloacetate (R00351, EC 2.3.3.1, 2.3.3.5). Catalysed by citrate synthase: CBP31_02025; 2-methylcitrate synthase: CBP31_14115.
2) Citrate <=> Isocitrate. Citrate <=> cis-Aconitate + H2O (R01325, EC 4.2.1.3). Catalysed by aconitate hydratase 2 / 2-methylisocitrate dehydratase: CBP31_04765; aconitate hydratase A / 2-methylisocitrate dehydratase: CBP31_02640. Then: Isocitrate <=> cis-Aconitate + H2O (R01900, EC 4.2.1.3). Catalysed by aconitate hydratase 2 / 2-methylisocitrate dehydratase: CBP31_04765; aconitate hydratase A / 2-methylisocitrate dehydratase: CBP31_02640. Alternatively: Citrate <=> Isocitrate (R01324, EC 4.2.1.3). Catalysed by aconitate hydratase 2 / 2-methylisocitrate dehydratase: CBP31_04765; aconitate hydratase A / 2-methylisocitrate dehydratase: CBP31_02640.
3) Isocitrate => 2-Oxoglutarate. Isocitrate + NADP+ <=> Oxalosuccinate + NADPH + H+ (R01899, EC 1.1.1.42). Catalysed by isocitrate dehydrogenase: CBP31_09250. Then: Oxalosuccinate <=> 2-Oxoglutarate + CO2 (R00268, EC 1.1.1.42). Catalysed by isocitrate dehydrogenase: CBP31_09250. Alternatively: Isocitrate + NADP+ <=> 2-Oxoglutarate + CO2 + NADPH + H+ (R00267, EC 1.1.1.42). Catalysed by isocitrate dehydrogenase: CBP31_09250. Alternatively: Isocitrate + NAD+ <=> 2-Oxoglutarate + CO2 + NADH + H+ (R00709, EC 1.1.1.41). Catalysed by isocitrate dehydrogenase (NAD+): CBP31_13280.
4) 2-Oxoglutarate + Enzyme N6-(lipoyl)lysine => [Dihydrolipoyllysine-residue succinyltransferase] S-succinyldihydrolipoyllysine. 2-Oxoglutarate + Thiamin diphosphate <=> 3-Carboxy-1-hydroxypropyl-ThPP + CO2 (R00621, EC 1.2.4.2). Catalysed by 2-oxoglutarate dehydrogenase E1 component: CBP31_02000. Then: 3-Carboxy-1-hydroxypropyl-ThPP + Enzyme N6-(lipoyl)lysine <=> [Dihydrolipoyllysine-residue succinyltransferase] S-succinyldihydrolipoyllysine + Thiamin diphosphate (R03316, EC 1.2.4.2). Catalysed by 2-oxoglutarate dehydrogenase E1 component: CBP31_02000. Alternatively: 2-Oxoglutarate + Enzyme N6-(lipoyl)lysine <=> [Dihydrolipoyllysine-residue succinyltransferase] S-succinyldihydrolipoyllysine + CO2 (R01700, EC 1.2.4.2). Catalysed by 2-oxoglutarate dehydrogenase E1 component: CBP31_02000.
5) [Dihydrolipoyllysine-residue succinyltransferase] S-succinyldihydrolipoyllysine <=> Succinyl-CoA + Enzyme N6-(dihydrolipoyl)lysine. Succinyl-CoA + Enzyme N6-(dihydrolipoyl)lysine <=> CoA + [Dihydrolipoyllysine-residue succinyltransferase] S-succinyldihydrolipoyllysine (R02570, EC 2.3.1.61). Catalysed by 2-oxoglutarate dehydrogenase E2 component (dihydrolipoamide succinyltransferase): CBP31_01995.
6) Enzyme N6-(dihydrolipoyl)lysine <=> Enzyme N6-(lipoyl)lysine. Enzyme N6-(dihydrolipoyl)lysine + NAD+ <=> Enzyme N6-(lipoyl)lysine + NADH + H+ (R07618, EC 1.8.1.4). Catalysed by dihydrolipoyl dehydrogenase: CBP31_04420, CBP31_04785.
7) Succinyl-CoA <=> Succinate. ATP + Succinate + CoA <=> ADP + Orthophosphate + Succinyl-CoA (R00405, EC 6.2.1.5). Catalysed by succinyl-CoA synthetase alpha subunit: CBP31_01985; succinyl-CoA synthetase beta subunit: CBP31_01990.
8) Succinate <=> Fumarate. Quinone + Succinate <=> Hydroquinone + Fumarate (R02164, EC 1.3.5.1). Catalysed by succinate dehydrogenase flavoprotein subunit: CBP31_02010; succinate dehydrogenase iron-sulfur subunit: sdhB (CBP31_02005); succinate dehydrogenase cytochrome b subunit: CBP31_02020; succinate dehydrogenase membrane anchor subunit: CBP31_02015.
9) Fumarate <=> (S)-Malate. (S)-Malate <=> Fumarate + H2O (R01082, EC 4.2.1.2). Catalysed by fumarate hydratase, class I: CBP31_14965; fumarate hydratase, class II: aspA (CBP31_06690).
10) (S)-Malate <=> Oxaloacetate. (S)-Malate + NAD+ <=> Oxaloacetate + NADH + H+ (R00342, EC 1.1.1.37). Catalysed by malate dehydrogenase: CBP31_04680.

## Pyruvate oxidation, pyruvate => acetyl-CoA (module M00307, complete in this genome)
1) Pyruvate + Thiamin diphosphate => 2-(alpha-Hydroxyethyl)thiamine diphosphate. Pyruvate + Thiamin diphosphate <=> 2-(alpha-Hydroxyethyl)thiamine diphosphate + CO2 (R00014, EC 1.2.4.1). Catalysed by pyruvate dehydrogenase E1 component: CBP31_04795.
2) 2-(alpha-Hydroxyethyl)thiamine diphosphate + Enzyme N6-(lipoyl)lysine <=> [Dihydrolipoyllysine-residue acetyltransferase] S-acetyldihydrolipoyllysine + Thiamin diphosphate (R03270, EC 1.2.4.1). Catalysed by pyruvate dehydrogenase E1 component: CBP31_04795.
3) [Dihydrolipoyllysine-residue acetyltransferase] S-acetyldihydrolipoyllysine <=> Acetyl-CoA + Enzyme N6-(dihydrolipoyl)lysine. Acetyl-CoA + Enzyme N6-(dihydrolipoyl)lysine <=> CoA + [Dihydrolipoyllysine-residue acetyltransferase] S-acetyldihydrolipoyllysine (R02569, EC 2.3.1.12). Catalysed by pyruvate dehydrogenase E2 component (dihydrolipoyllysine-residue acetyltransferase): aceF (CBP31_04790).
- Alternative to steps 1-3: Pyruvate => Acetyl-CoA. Pyruvate + CoA + NAD+ <=> Acetyl-CoA + CO2 + NADH + H+ (R00209, EC 1.2.1.104). Catalysed by pyruvate dehydrogenase E1 component: CBP31_04795; dihydrolipoyl dehydrogenase: CBP31_04420, CBP31_04785; pyruvate dehydrogenase E2 component (dihydrolipoyllysine-residue acetyltransferase): aceF.
4) Enzyme N6-(dihydrolipoyl)lysine <=> Enzyme N6-(lipoyl)lysine. Reaction R07618 (CBP31_04420, CBP31_04785), as in step 6 of module M00009.

## Further reactions
- Oxaloacetate => Phosphoenolpyruvate. ATP + Oxaloacetate <=> ADP + Phosphoenolpyruvate + CO2 (R00341, EC 4.1.1.49). Catalysed by phosphoenolpyruvate carboxykinase (ATP): CBP31_08640.

## Modules complete in this genome
- Citrate cycle, first carbon oxidation, oxaloacetate => 2-oxoglutarate (M00010)
- Citrate cycle, second carbon oxidation, 2-oxoglutarate => oxaloacetate (M00011)
- Gluconeogenesis, oxaloacetate => fructose-6P (M00003)
- Citrate cycle (TCA cycle, Krebs cycle) (M00009)
- Pyruvate oxidation, pyruvate => acetyl-CoA (M00307)
- Methylcitrate cycle (M00982)
